Pathway: Lysine degradation - Leopardus geoffroyi (Geoffroy's cat)
KEGG pathway lgf00310
Organism: Leopardus geoffroyi (Geoffroy's cat) (Eukaryotes > Animals > Mammals > Carnivora)
Derived from the reference map by orthology, which does not show that the pathway is active here.
Class: Metabolism > Amino acid metabolism

[Lysine degradation, lysine => saccharopine => acetoacetyl-CoA (module M00032, complete in this genome)]
1) L-Lysine => N6-(L-1,3-Dicarboxypropyl)-L-lysine. N6-(L-1,3-Dicarboxypropyl)-L-lysine + NADP+ + H2O <=> L-Lysine + 2-Oxoglutarate + NADPH + H+ (R00716, EC 1.5.1.8). Catalysed by alpha-aminoadipic semialdehyde synthase: AASS (123606776).
2) N6-(L-1,3-Dicarboxypropyl)-L-lysine <=> L-2-Aminoadipate 6-semialdehyde. N6-(L-1,3-Dicarboxypropyl)-L-lysine + NAD+ + H2O <=> L-Glutamate + L-2-Aminoadipate 6-semialdehyde + NADH + H+ (R02313, EC 1.5.1.9). Catalysed by alpha-aminoadipic semialdehyde synthase: AASS.
3) L-2-Aminoadipate 6-semialdehyde => L-2-Aminoadipate. L-2-Aminoadipate 6-semialdehyde + NAD+ + H2O <=> L-2-Aminoadipate + NADH + H+ (R03102, EC 1.2.1.31). Catalysed by aldehyde dehydrogenase family 7 member A1: ALDH7A1 (123602943). Alternatively: L-2-Aminoadipate 6-semialdehyde + NADP+ + H2O <=> L-2-Aminoadipate + NADPH + H+ (R03103, EC 1.2.1.31). Catalysed by aldehyde dehydrogenase family 7 member A1: ALDH7A1.
4) L-2-Aminoadipate <=> 2-Oxoadipate. L-2-Aminoadipate + 2-Oxoglutarate <=> 2-Oxoadipate + L-Glutamate (R01939, EC 2.6.1.39). Catalysed by kynurenine/2-aminoadipate aminotransferase: AADAT (123590212).
5) 2-Oxoadipate + Enzyme N6-(lipoyl)lysine => [Dihydrolipoyllysine-residue succinyltransferase] S-glutaryldihydrolipoyllysine. 2-Oxoadipate + Enzyme N6-(lipoyl)lysine <=> [Dihydrolipoyllysine-residue succinyltransferase] S-glutaryldihydrolipoyllysine + CO2 (R01940, EC 1.2.4.-). Catalysed by 2-oxoadipate dehydrogenase E1 component: DHTKD1 (123590096). Alternatively: 2-Oxoadipate + Thiamin diphosphate <=> 4-Carboxy-1-hydroxybutyryl-ThPP + CO2 (R13166, EC 1.2.4.-). Catalysed by 2-oxoadipate dehydrogenase E1 component: DHTKD1. Then: 4-Carboxy-1-hydroxybutyryl-ThPP + Enzyme N6-(lipoyl)lysine <=> [Dihydrolipoyllysine-residue succinyltransferase] S-glutaryldihydrolipoyllysine + Thiamin diphosphate (R13167, EC 1.2.4.-). Catalysed by 2-oxoadipate dehydrogenase E1 component: DHTKD1.
6) [Dihydrolipoyllysine-residue succinyltransferase] S-glutaryldihydrolipoyllysine => Glutaryl-CoA. Glutaryl-CoA + Enzyme N6-(dihydrolipoyl)lysine <=> CoA + [Dihydrolipoyllysine-residue succinyltransferase] S-glutaryldihydrolipoyllysine (R02571, EC 2.3.1.61). Catalysed by 2-oxoglutarate dehydrogenase E2 component (dihydrolipoamide succinyltransferase): DLST (123584080).
  Alternative to steps 5-6: 2-Oxoadipate => Glutaryl-CoA. 2-Oxoadipate + CoA + NAD+ <=> Glutaryl-CoA + CO2 + NADH + H+ (R01933, EC 1.2.1.-). Catalysed by dihydrolipoyl dehydrogenase: DLD (123606285); 2-oxoglutarate dehydrogenase E2 component (dihydrolipoamide succinyltransferase): DLST; 2-oxoadipate dehydrogenase E1 component: DHTKD1.
7) New starting compound: Enzyme N6-(dihydrolipoyl)lysine => Enzyme N6-(lipoyl)lysine. Enzyme N6-(dihydrolipoyl)lysine + NAD+ <=> Enzyme N6-(lipoyl)lysine + NADH + H+ (R07618, EC 1.8.1.4). Catalysed by dihydrolipoyl dehydrogenase: DLD.
8) From the product of step 6: Glutaryl-CoA => Crotonoyl-CoA. Glutaryl-CoA + Electron-transferring flavoprotein <=> Crotonoyl-CoA + Reduced electron-transferring flavoprotein + CO2 (R02488, EC 1.3.8.6). Catalysed by glutaryl-CoA dehydrogenase: GCDH (123605345).
9) Crotonoyl-CoA => (S)-3-Hydroxybutanoyl-CoA. (S)-3-Hydroxybutanoyl-CoA <=> Crotonoyl-CoA + H2O (R03026, EC 4.2.1.17). Catalysed by enoyl-CoA hydratase: ECHS1 (123577262); enoyl-CoA hydratase / 3-hydroxyacyl-CoA dehydrogenase / 3,2-trans-enoyl-CoA isomerase: EHHADH (123611150); enoyl-CoA hydratase / long-chain 3-hydroxyacyl-CoA dehydrogenase: HADHA (123581411).
10) (S)-3-Hydroxybutanoyl-CoA <=> Acetoacetyl-CoA. (S)-3-Hydroxybutanoyl-CoA + NAD+ <=> Acetoacetyl-CoA + NADH + H+ (R01975, EC 1.1.1.35). Catalysed by 3-hydroxyacyl-CoA dehydrogenase: HADH (123594219); enoyl-CoA hydratase / 3-hydroxyacyl-CoA dehydrogenase / 3,2-trans-enoyl-CoA isomerase: EHHADH.

[Further reactions]
  Acetoacetyl-CoA => Acetyl-CoA. 2 Acetyl-CoA <=> CoA + Acetoacetyl-CoA (R00238, EC 2.3.1.9). Catalysed by acetyl-CoA C-acetyltransferase: ACAT1 (123600604), ACAT2 (123609251).
  L-Pipecolate => (S)-2,3,4,5-Tetrahydropyridine-2-carboxylate. L-Pipecolate + Oxygen <=> (S)-2,3,4,5-Tetrahydropyridine-2-carboxylate + Hydrogen peroxide (R02204, EC 1.5.3.7). Catalysed by sarcosine oxidase / L-pipecolate oxidase: PIPOX (123603235).
  Protein lysine => Procollagen 5-hydroxy-L-lysine. Protein lysine + 2-Oxoglutarate + Oxygen <=> Procollagen 5-hydroxy-L-lysine + Succinate + CO2 (R03376, EC 1.14.11.4). Catalysed by procollagen-lysine,2-oxoglutarate 5-dioxygenase 1: PLOD1 (123597193); procollagen-lysine,2-oxoglutarate 5-dioxygenase 2: PLOD2 (123611446); lysyl hydroxylase/galactosyltransferase/glucosyltransferase: PLOD3 (123589392).
  Procollagen 5-hydroxy-L-lysine => 5-(D-Galactosyloxy)-L-lysine-procollagen. UDP-alpha-D-galactose + Procollagen 5-hydroxy-L-lysine <=> UDP + 5-(D-Galactosyloxy)-L-lysine-procollagen (R03380, EC 2.4.1.50). Catalysed by collagen beta-1,O-galactosyltransferase: COLGALT2 (123584957), COLGALT1 (123607387); lysyl hydroxylase/galactosyltransferase/glucosyltransferase: PLOD3.
  L-Hydroxylysine => 5-Phosphooxy-L-lysine. GTP + L-Hydroxylysine <=> GDP + 5-Phosphooxy-L-lysine (R03378, EC 2.7.1.81). Catalysed by hydroxylysine kinase: HYKK (123582366).
  5-Phosphooxy-L-lysine => L-2-Aminoadipate 6-semialdehyde. 5-Phosphooxy-L-lysine + H2O <=> L-2-Aminoadipate 6-semialdehyde + Ammonia + Orthophosphate (R10270, EC 4.2.3.134). Catalysed by 5-phosphonooxy-L-lysine phospho-lyase: PHYKPL (123601881).
  Protein lysine => Protein N6-methyl-L-lysine. Protein lysine + S-Adenosyl-L-methionine <=> Protein N6-methyl-L-lysine + S-Adenosyl-L-homocysteine (R03875, EC 2.1.1.354, 2.1.1.355, 2.1.1.356, 2.1.1.357, 2.1.1.359, 2.1.1.360, 2.1.1.361, 2.1.1.364, 2.1.1.367, 2.1.1.370, 2.1.1.371, 2.1.1.60). Catalysed by [histone H3]-lysine9 N-methyltransferase (ecotropic virus integration site 1 protein): MECOM (123611275); [histone H3]-lysine4 N-trimethyltransferase ASH1L: ASH1L (123585841); [histone H3]-lysine4 N-trimethyltransferase MLL1: KMT2A (123600748); [histone H3]-lysine4 N-trimethyltransferase MLL2: KMT2D (123591041); [histone H3]-lysine4 N-trimethyltransferase MLL3: KMT2C (123607144); [histone H3]-lysine4 N-trimethyltransferase MLL5: KMT2E (123606327); [histone H3]-lysine9 N-trimethyltransferase SUV39H: SUV39H2 (123591048), SUV39H1 (123594130); [histone H3]-lysine9 N-trimethyltransferase EHMT: EHMT1 (123593326), EHMT2 (123608162); [histone H3]-lysine4 N-trimethyltransferase SETD1: SETD1B (123588549), SETD1A (123589670); [histone H3]-lysine36 N-trimethyltransferase: SETD2 (123605597); [histone H3]-lysine36 N-dimethyltransferase NSD2: NSD2 (123596271); [histone H3]-lysine4 N-dimethyltransferase / [histone H3]-lysine27 N-dimethyltransferase: NSD3 (123588844); [histone H3]-lysine4/36 N-trimethyltransferase SMYD: SMYD1 (123581087), SMYD2 (123584887), SMYD3 (123585250); [histone H3]-lysine79 N-trimethyltransferase: DOT1L (123605045); [histone H4]-lysine20 N-methyltransferase SETD8: KMT5A (123587344); [histone H3]-lysine27 N-trimethyltransferase EZH2: EZH2 (123607061); [histone H3]-lysine4 N-methyltransferase: SETD7 (123592197); [histone H3]-lysine9 N-trimethyltransferase PRDM2: PRDM2 (123597211); [histone H3]-lysine36 N-dimethyltransferase SETMAR: 123605911; [histone H3]-lysine4 N-trimethyltransferase MLL4: KMT2B (123578205); [histone H3]-lysine36 N-dimethyltransferase NSD1: NSD1 (123581259); [histone H3]-lysine27 N-trimethyltransferase EZH1: EZH1 (123603747); [histone H3]-lysine9 N-trimethyltransferase SETDB2: 123597101; calmodulin-lysine N-methyltransferase: CAMKMT (123580722); [histone H4]-lysine20 N-methyltransferase PRDM6: PRDM6 (123602486); [histone H3]-lysine4 N-trimethyltransferase PRDM7/9: PRDM7 (123577845); [histone H3]-lysine9 N-methyltransferase: PRDM16 (123597067).
  Protein N6-methyl-L-lysine => Protein N6,N6-dimethyl-L-lysine. S-Adenosyl-L-methionine + Protein N6-methyl-L-lysine <=> S-Adenosyl-L-homocysteine + Protein N6,N6-dimethyl-L-lysine (R04866, EC 2.1.1.354, 2.1.1.355, 2.1.1.356, 2.1.1.357, 2.1.1.359, 2.1.1.360, 2.1.1.362, 2.1.1.370, 2.1.1.371, 2.1.1.60). Catalysed by [histone H3]-lysine4 N-trimethyltransferase ASH1L: ASH1L; [histone H3]-lysine4 N-trimethyltransferase MLL1: KMT2A; [histone H3]-lysine4 N-trimethyltransferase MLL2: KMT2D; [histone H3]-lysine4 N-trimethyltransferase MLL3: KMT2C; [histone H3]-lysine4 N-trimethyltransferase MLL5: KMT2E; [histone H3]-lysine9 N-trimethyltransferase SUV39H: SUV39H2, SUV39H1; [histone H3]-lysine9 N-trimethyltransferase EHMT: EHMT1, EHMT2; [histone H3]-lysine4 N-trimethyltransferase SETD1: SETD1B, SETD1A; [histone H3]-lysine36 N-trimethyltransferase: SETD2; [histone H3]-lysine36 N-dimethyltransferase NSD2: NSD2; [histone H3]-lysine4 N-dimethyltransferase / [histone H3]-lysine27 N-dimethyltransferase: NSD3; [histone H3]-lysine4/36 N-trimethyltransferase SMYD: SMYD1, SMYD2, SMYD3; [histone H3]-lysine79 N-trimethyltransferase: DOT1L; [histone H4]-N-methyl-L-lysine20 N-methyltransferase: KMT5C (123578565), KMT5B (123602018); [histone H3]-lysine27 N-trimethyltransferase EZH2: EZH2; [histone H3]-lysine9 N-trimethyltransferase PRDM2: PRDM2; [histone H3]-lysine36 N-dimethyltransferase SETMAR: 123605911; [histone H3]-lysine4 N-trimethyltransferase MLL4: KMT2B; [histone H3]-lysine36 N-dimethyltransferase NSD1: NSD1; [histone H3]-lysine27 N-trimethyltransferase EZH1: EZH1; [histone H3]-lysine9 N-trimethyltransferase SETDB2: 123597101; calmodulin-lysine N-methyltransferase: CAMKMT; [histone H3]-lysine4 N-trimethyltransferase PRDM7/9: PRDM7.
  Protein N6,N6-dimethyl-L-lysine => Protein N6,N6,N6-trimethyl-L-lysine. S-Adenosyl-L-methionine + Protein N6,N6-dimethyl-L-lysine <=> S-Adenosyl-L-homocysteine + Protein N6,N6,N6-trimethyl-L-lysine (R04867, EC 2.1.1.354, 2.1.1.355, 2.1.1.356, 2.1.1.359, 2.1.1.360, 2.1.1.366, 2.1.1.60). Catalysed by [histone H3]-lysine4 N-trimethyltransferase ASH1L: ASH1L; [histone H3]-lysine4 N-trimethyltransferase MLL1: KMT2A; [histone H3]-lysine4 N-trimethyltransferase MLL2: KMT2D; [histone H3]-lysine4 N-trimethyltransferase MLL3: KMT2C; [histone H3]-lysine4 N-trimethyltransferase MLL5: KMT2E; [histone H3]-lysine9 N-trimethyltransferase SUV39H: SUV39H2, SUV39H1; [histone H3]-lysine9 N-trimethyltransferase EHMT: EHMT1, EHMT2; [histone H3]-N6,N6-dimethyl-lysine9 N-methyltransferase: SETDB1 (123598670); [histone H3]-lysine4 N-trimethyltransferase SETD1: SETD1B, SETD1A; [histone H3]-lysine36 N-trimethyltransferase: SETD2; [histone H3]-lysine36 N-dimethyltransferase NSD2: NSD2; [histone H3]-lysine4 N-dimethyltransferase / [histone H3]-lysine27 N-dimethyltransferase: NSD3; [histone H3]-lysine4/36 N-trimethyltransferase SMYD: SMYD1, SMYD2, SMYD3; [histone H3]-lysine79 N-trimethyltransferase: DOT1L; [histone H3]-lysine27 N-trimethyltransferase EZH2: EZH2; [histone H3]-lysine9 N-trimethyltransferase PRDM2: PRDM2; [histone H3]-lysine4 N-trimethyltransferase MLL4: KMT2B; [histone H3]-lysine36 N-dimethyltransferase NSD1: NSD1; [histone H3]-lysine27 N-trimethyltransferase EZH1: EZH1; [histone H3]-lysine9 N-trimethyltransferase SETDB2: 123597101; calmodulin-lysine N-methyltransferase: CAMKMT; [histone H3]-lysine4 N-trimethyltransferase PRDM7/9: PRDM7.
  N6,N6,N6-Trimethyl-L-lysine => (3S)-3-Hydroxy-N6,N6,N6-trimethyl-L-lysine. N6,N6,N6-Trimethyl-L-lysine + 2-Oxoglutarate + Oxygen <=> (3S)-3-Hydroxy-N6,N6,N6-trimethyl-L-lysine + Succinate + CO2 (R03451, EC 1.14.11.8). Catalysed by trimethyllysine dioxygenase: TMLHE (123594991).
  4-Trimethylammoniobutanal => 4-Trimethylammoniobutanoate. 4-Trimethylammoniobutanal + NAD+ + H2O <=> 4-Trimethylammoniobutanoate + NADH + H+ (R03283, EC 1.2.1.3, 1.2.1.47). Catalysed by aldehyde dehydrogenase (NAD+): ALDH16A1 (123578042), ALDH2 (123587325), ALDH1B1 (123592950), ALDH3A2 (123603084); aldehyde dehydrogenase family 9 member A1: ALDH9A1 (123586352); aldehyde dehydrogenase family 7 member A1: ALDH7A1.
  4-Trimethylammoniobutanoate => Carnitine. 4-Trimethylammoniobutanoate + 2-Oxoglutarate + Oxygen <=> Carnitine + Succinate + CO2 (R02397, EC 1.14.11.1). Catalysed by gamma-butyrobetaine dioxygenase: BBOX1 (123601515).

[Modules complete in this genome]
  Lysine degradation, lysine => saccharopine => acetoacetyl-CoA (M00032)
